Methionine and cysteine metabolism in Coprococcus catus ERR2221258
Subsystem of AGORA2 Coprococcus catus ERR2221258, a genome-scale metabolic model of Coprococcus catus ERR2221258, version 2.01. It holds 12 reactions and 15 genes.

1. S-adenosylhomocysteine nucleosidase reversible (AHCYSNS_r), EC 3.2.2.9
   S-Adenosyl-L-homocysteine + Water <=> Adenine + S-Ribosyl-L-homocysteine  (cytosol)
   Genes: (ERR2221258.contigs.RAST.CDS.2994 or ERR2221258.contigs.RAST.CDS.3129) and (ERR2221258.contigs.RAST.CDS.3129 or ERR2221258.contigs.RAST.CDS.2994)

2. S-ribosylhomocysteine cleavage enzyme (RHCCE), EC 4.4.1.21
   S-Ribosyl-L-homocysteine => 4,5-dihydroxy-2,3-pentanedione + L-homocysteine  (cytosol)
   Genes: ERR2221258.contigs.RAST.CDS.2431

3. O-Acetyl-L-homoserine acetate-lyase (AHSERL3), EC 2.5.1.49
   O-Acetyl-L-homoserine + Reduced thioredoxin + thiosulfate(2-) <=> Acetate + proton + L-homocysteine + Sulfite + Oxidized thioredoxin  (cytosol)
   Genes: ERR2221258.contigs.RAST.CDS.3367 or ERR2221258.contigs.RAST.CDS.2053 or ERR2221258.contigs.RAST.CDS.3570

4. cysteine synthase (Thiosulfate) (CYSS3r), EC 2.5.1.47
   O-Acetyl-L-serine + Reduced thioredoxin + thiosulfate(2-) <=> Acetate + L-cysteine + proton + Sulfite + Oxidized thioredoxin  (cytosol)
   Genes: ERR2221258.contigs.RAST.CDS.3262

5. 5-MethyltetrahydrofolateL-homocysteine S-methyltransferase (METSr), EC 2.1.1.13
   5-Methyltetrahydrofolate + L-homocysteine <=> proton + L-methionine + 5,6,7,8-Tetrahydrofolate  (cytosol)
   Genes: ERR2221258.contigs.RAST.CDS.2379 or ERR2221258.contigs.RAST.CDS.2380

6. Methionine Adenosyltransferase (METAT), EC 2.5.1.6
   ATP + Water + L-methionine => S-Adenosyl-L-methionine + hydrogenphosphate + Diphosphate  (cytosol)
   Genes: ERR2221258.contigs.RAST.CDS.3519 or ERR2221258.contigs.RAST.CDS.3156

7. O-acetylhomoserine (thiol)-lyase (AHSERL2), EC 2.5.1.49
   O-Acetyl-L-homoserine + Hydrogen sulfide => Acetate + proton + L-homocysteine  (cytosol)
   Genes: ERR2221258.contigs.RAST.CDS.2053 or ERR2221258.contigs.RAST.CDS.3570 or ERR2221258.contigs.RAST.CDS.3367

8. homoserine O-succinyltransferase (HSST), EC 2.3.1.46
   L-homoserine + Succinyl-CoA => Coenzyme A + O-Succinyl-L-homoserine  (cytosol)
   Genes: ERR2221258.contigs.RAST.CDS.2275

9. O-succinylhomoserine lyase (H2S), irreversible (SHSL2), EC 4.2.99.9
   Hydrogen sulfide + O-Succinyl-L-homoserine => proton + L-homocysteine + Succinate  (cytosol)
   Genes: ERR2221258.contigs.RAST.CDS.3570 or ERR2221258.contigs.RAST.CDS.2053 or ERR2221258.contigs.RAST.CDS.3367

10. Serine acetyltransferase (EC 2.3.1.30) (SERATi)
   Acetyl-CoA + L-serine => O-Acetyl-L-serine + Coenzyme A  (cytosol)
   Genes: ERR2221258.contigs.RAST.CDS.709

11. cysteine synthase (CYSS), EC 2.5.1.47
   O-Acetyl-L-serine + Hydrogen sulfide => Acetate + L-cysteine + proton  (cytosol)
   Genes: ERR2221258.contigs.RAST.CDS.3262

12. L-Serine Ammonia-Lyase Ec:4.3.1.17 (r0060)
   L-serine => Ammonium + Pyruvate  (cytosol)
   Genes: ERR2221258.contigs.RAST.CDS.483 and ERR2221258.contigs.RAST.CDS.482

Genes: ERR2221258.contigs.RAST.CDS.2994, ERR2221258.contigs.RAST.CDS.3129, ERR2221258.contigs.RAST.CDS.2053, ERR2221258.contigs.RAST.CDS.3570, ERR2221258.contigs.RAST.CDS.3367, ERR2221258.contigs.RAST.CDS.3262, ERR2221258.contigs.RAST.CDS.2275, ERR2221258.contigs.RAST.CDS.3519, ERR2221258.contigs.RAST.CDS.3156, ERR2221258.contigs.RAST.CDS.2379, ERR2221258.contigs.RAST.CDS.2380, ERR2221258.contigs.RAST.CDS.2431, ERR2221258.contigs.RAST.CDS.709, ERR2221258.contigs.RAST.CDS.483, ERR2221258.contigs.RAST.CDS.482